Phytohormone action > gibberellin > biosynthesis > gibberellin 20-oxidase
Petunia axillaris, MapMan bin assignment (PLAZA 5.0)

Identifier: 11.6.1.5
Parent bin: Phytohormone action > gibberellin > biosynthesis

Genes assigned to this bin (5):
Peaxi162Scf00192g00611, Peaxi162Scf01178g00015, Peaxi162Scf00988g00019, Peaxi162Scf00000g00426, Peaxi162Scf00132g00116
